FoF1-type ATP synthase in Pseudobacter ginsenosidimutans Gsoil 221

Genome GCF_007970185.1 (Bacteroidota); 8 of 12 orthologous groups present.

- AtpA, FoF1-type ATP synthase, alpha subunit (COG0056; EC 7.1.2.2): FSB84_RS09670 (WP_130541761.1, 525 aa)
- AtpD, FoF1-type ATP synthase, beta subunit (COG0055; EC 7.1.2.2): FSB84_RS03365 (WP_130542905.1, 499 aa)
- AtpG, FoF1-type ATP synthase, gamma subunit (COG0224; EC 7.1.2.2): FSB84_RS02215 (WP_130543108.1, 293 aa)
- AtpH, FoF1-type ATP synthase, delta subunit (COG0712; EC 7.1.2.2): FSB84_RS09665 (WP_130541762.1, 187 aa)
- AtpC, FoF1-type ATP synthase, epsilon subunit (COG0355; EC 7.1.2.2): FSB84_RS03370 (WP_127131918.1, 86 aa)
- AtpB, FoF1-type ATP synthase, membrane subunit a (COG0356; EC 7.1.2.2): FSB84_RS09650 (WP_130541763.1, 382 aa)
- AtpF, FoF1-type ATP synthase, membrane subunit b or b' (COG0711; EC 7.1.2.2): FSB84_RS09660 (WP_225980033.1, 171 aa)
- AtpE, FoF1-type ATP synthase, membrane subunit c/Archaeal/vacuolar-type H+-ATPase, subunit K (COG0636; EC 7.1.2.2): FSB84_RS09655 (WP_127129343.1, 82 aa)
Not found in this genome: AtpI (COG3312), AtpZ (COG5336), Atp1 (COG5756), AtpR (COG5757)
